Chromatin organisation > post-translational histone modification > histone methylation
Chenopodium quinoa, MapMan bin assignment (MapMan store resource 546)

Identifier: 12.3.1
Parent bin: Chromatin organisation > post-translational histone modification
Child terms with annotated genes: Chromatin organisation > post-translational histone modification > histone methylation > lysine methylation (89); Chromatin organisation > post-translational histone modification > histone methylation > arginine methylation (8); Chromatin organisation > post-translational histone modification > histone methylation > KDM1-type histone demethylase activities (8); Chromatin organisation > post-translational histone modification > histone methylation > JmjC-domain histone demethylase activities (41)

Chromatin organisation > post-translational histone modification > histone methylation > lysine methylation (89):
aur62000052-ra, aur62000146-ra, aur62000261-ra, aur62000424-ra, aur62000472-ra, aur62000625-ra, aur62001320-ra, aur62002212-ra, aur62002245-ra, aur62002607-ra, aur62003214-ra, aur62003374-ra, aur62003607-ra, aur62004124-ra, aur62004488-ra, aur62004708-ra, aur62005711-ra, aur62005822-ra, aur62005912-ra, aur62006007-ra, aur62006060-ra, aur62006105-ra, aur62006609-ra, aur62006770-ra, aur62006814-ra,
aur62006978-ra, aur62007328-ra, aur62007714-ra, aur62008036-ra, aur62008788-ra, aur62009045-ra, aur62011018-ra, aur62011705-ra, aur62012044-ra, aur62012925-ra, aur62013429-ra, aur62013717-ra, aur62014354-ra, aur62015456-ra, aur62015487-ra, aur62015644-ra, aur62016247-ra, aur62017429-ra, aur62017918-ra, aur62018672-ra, aur62018851-ra, aur62019097-ra, aur62019224-ra, aur62019327-ra, aur62019387-ra,
aur62019594-ra, aur62020555-ra, aur62020617-ra, aur62021307-ra, aur62022395-ra, aur62023465-ra, aur62023625-ra, aur62024312-ra, aur62024515-ra, aur62024644-ra, aur62025137-ra, aur62025379-ra, aur62025454-ra, aur62025455-ra, aur62025703-ra, aur62026106-ra, aur62026672-ra, aur62027898-ra, aur62028153-ra, aur62028372-ra, aur62029456-ra, aur62030025-ra, aur62030552-ra, aur62032297-ra, aur62032817-ra,
aur62033226-ra, aur62033391-ra, aur62033733-ra, aur62034305-ra, aur62035568-ra, aur62035619-ra, aur62036478-ra, aur62037096-ra, aur62037562-ra, aur62037824-ra, aur62038440-ra, aur62040490-ra, aur62040522-ra, aur62040579-ra

Chromatin organisation > post-translational histone modification > histone methylation > arginine methylation (8):
aur62008114-ra, aur62011040-ra, aur62018514-ra, aur62020905-ra, aur62027449-ra, aur62028692-ra, aur62031251-ra, aur62033416-ra

Chromatin organisation > post-translational histone modification > histone methylation > KDM1-type histone demethylase activities (8):
aur62013148-ra, aur62028030-ra, aur62014416-ra, aur62019152-ra, aur62020695-ra, aur62015613-ra, aur62010152-ra, aur62029325-ra

Chromatin organisation > post-translational histone modification > histone methylation > JmjC-domain histone demethylase activities (41):
aur62027799-ra, aur62038483-ra, aur62000792-ra, aur62017213-ra, aur62040922-ra, aur62044676-ra, aur62017712-ra, aur62012746-ra, aur62038417-ra, aur62043353-ra, aur62028758-ra, aur62036308-ra, aur62006165-ra, aur62001265-ra, aur62008177-ra, aur62021911-ra, aur62032283-ra, aur62019405-ra, aur62011971-ra, aur62009339-ra, aur62014694-ra, aur62023023-ra, aur62014263-ra, aur62032969-ra, aur62021747-ra,
aur62007348-ra, aur62008350-ra, aur62025745-ra, aur62011852-ra, aur62018953-ra, aur62012498-ra, aur62032964-ra, aur62017714-ra, aur62018646-ra, aur62010670-ra, aur62024697-ra, aur62006088-ra, aur62005174-ra, aur62004834-ra, aur62032967-ra, aur62032966-ra
